# HL.SW.v1.0.G033638 targets

Organism: Humulus lupulus
Source: PlantRegMap
Method: promoter scan with the factor's binding motif, no further support

Genes with the motif in their promoter (372):
HL.SW.v1.0.G000362, HL.SW.v1.0.G000521, HL.SW.v1.0.G000611, HL.SW.v1.0.G000745, HL.SW.v1.0.G001059, HL.SW.v1.0.G001068, HL.SW.v1.0.G001252, HL.SW.v1.0.G001363, HL.SW.v1.0.G001590, HL.SW.v1.0.G001641, HL.SW.v1.0.G001795, HL.SW.v1.0.G001824, HL.SW.v1.0.G001907, HL.SW.v1.0.G002164, HL.SW.v1.0.G002234, HL.SW.v1.0.G002358, HL.SW.v1.0.G002390, HL.SW.v1.0.G002392, HL.SW.v1.0.G002397, HL.SW.v1.0.G002439, HL.SW.v1.0.G002559, HL.SW.v1.0.G002783, HL.SW.v1.0.G002875, HL.SW.v1.0.G002900, HL.SW.v1.0.G003024,
HL.SW.v1.0.G003037, HL.SW.v1.0.G003044, HL.SW.v1.0.G003057, HL.SW.v1.0.G003153, HL.SW.v1.0.G003169, HL.SW.v1.0.G003250, HL.SW.v1.0.G003343, HL.SW.v1.0.G003411, HL.SW.v1.0.G003510, HL.SW.v1.0.G003538, HL.SW.v1.0.G003704, HL.SW.v1.0.G003799, HL.SW.v1.0.G003836, HL.SW.v1.0.G004284, HL.SW.v1.0.G004426, HL.SW.v1.0.G004672, HL.SW.v1.0.G004694, HL.SW.v1.0.G004753, HL.SW.v1.0.G005007, HL.SW.v1.0.G005039, HL.SW.v1.0.G005140, HL.SW.v1.0.G005175, HL.SW.v1.0.G005247, HL.SW.v1.0.G005284, HL.SW.v1.0.G005448,
HL.SW.v1.0.G005493, HL.SW.v1.0.G005622, HL.SW.v1.0.G005658, HL.SW.v1.0.G005750, HL.SW.v1.0.G005775, HL.SW.v1.0.G005941, HL.SW.v1.0.G005944, HL.SW.v1.0.G006008, HL.SW.v1.0.G006067, HL.SW.v1.0.G006546, HL.SW.v1.0.G006612, HL.SW.v1.0.G006705, HL.SW.v1.0.G006774, HL.SW.v1.0.G006913, HL.SW.v1.0.G007052, HL.SW.v1.0.G007062, HL.SW.v1.0.G007114, HL.SW.v1.0.G007132, HL.SW.v1.0.G007195, HL.SW.v1.0.G007300, HL.SW.v1.0.G007414, HL.SW.v1.0.G007676, HL.SW.v1.0.G007690, HL.SW.v1.0.G007806, HL.SW.v1.0.G008124,
HL.SW.v1.0.G008135, HL.SW.v1.0.G008180, HL.SW.v1.0.G008245, HL.SW.v1.0.G008404, HL.SW.v1.0.G008583, HL.SW.v1.0.G008600, HL.SW.v1.0.G008669, HL.SW.v1.0.G008847, HL.SW.v1.0.G009027, HL.SW.v1.0.G009052, HL.SW.v1.0.G009076, HL.SW.v1.0.G009109, HL.SW.v1.0.G009420, HL.SW.v1.0.G009437, HL.SW.v1.0.G009442, HL.SW.v1.0.G009613, HL.SW.v1.0.G009797, HL.SW.v1.0.G009810, HL.SW.v1.0.G009943, HL.SW.v1.0.G009944, HL.SW.v1.0.G010419, HL.SW.v1.0.G010568, HL.SW.v1.0.G010958, HL.SW.v1.0.G011154, HL.SW.v1.0.G011222,
HL.SW.v1.0.G011315, HL.SW.v1.0.G011475, HL.SW.v1.0.G011577, HL.SW.v1.0.G011637, HL.SW.v1.0.G011659, HL.SW.v1.0.G011677, HL.SW.v1.0.G011923, HL.SW.v1.0.G012151, HL.SW.v1.0.G012306, HL.SW.v1.0.G012320, HL.SW.v1.0.G012391, HL.SW.v1.0.G012521, HL.SW.v1.0.G012769, HL.SW.v1.0.G012831, HL.SW.v1.0.G012854, HL.SW.v1.0.G012891, HL.SW.v1.0.G013148, HL.SW.v1.0.G013281, HL.SW.v1.0.G013902, HL.SW.v1.0.G013993, HL.SW.v1.0.G014052, HL.SW.v1.0.G014072, HL.SW.v1.0.G014170, HL.SW.v1.0.G014260, HL.SW.v1.0.G014483,
HL.SW.v1.0.G014639, HL.SW.v1.0.G014769, HL.SW.v1.0.G014887, HL.SW.v1.0.G014956, HL.SW.v1.0.G014961, HL.SW.v1.0.G015062, HL.SW.v1.0.G015118, HL.SW.v1.0.G015248, HL.SW.v1.0.G015509, HL.SW.v1.0.G015814, HL.SW.v1.0.G015824, HL.SW.v1.0.G016160, HL.SW.v1.0.G016241, HL.SW.v1.0.G016395, HL.SW.v1.0.G016615, HL.SW.v1.0.G016625, HL.SW.v1.0.G016667, HL.SW.v1.0.G016913, HL.SW.v1.0.G016916, HL.SW.v1.0.G016951, HL.SW.v1.0.G017343, HL.SW.v1.0.G017515, HL.SW.v1.0.G017593, HL.SW.v1.0.G017692, HL.SW.v1.0.G017906,
HL.SW.v1.0.G017938, HL.SW.v1.0.G017998, HL.SW.v1.0.G018026, HL.SW.v1.0.G018122, HL.SW.v1.0.G018249, HL.SW.v1.0.G018385, HL.SW.v1.0.G018411, HL.SW.v1.0.G018493, HL.SW.v1.0.G018508, HL.SW.v1.0.G018549, HL.SW.v1.0.G018585, HL.SW.v1.0.G018733, HL.SW.v1.0.G019264, HL.SW.v1.0.G019468, HL.SW.v1.0.G019486, HL.SW.v1.0.G019742, HL.SW.v1.0.G020324, HL.SW.v1.0.G020868, HL.SW.v1.0.G020915, HL.SW.v1.0.G021013, HL.SW.v1.0.G021014, HL.SW.v1.0.G021015, HL.SW.v1.0.G021038, HL.SW.v1.0.G021507, HL.SW.v1.0.G021641,
HL.SW.v1.0.G021846, HL.SW.v1.0.G021868, HL.SW.v1.0.G021883, HL.SW.v1.0.G021989, HL.SW.v1.0.G022200, HL.SW.v1.0.G022247, HL.SW.v1.0.G022256, HL.SW.v1.0.G022450, HL.SW.v1.0.G022622, HL.SW.v1.0.G022887, HL.SW.v1.0.G022979, HL.SW.v1.0.G023044, HL.SW.v1.0.G023332, HL.SW.v1.0.G023369, HL.SW.v1.0.G023494, HL.SW.v1.0.G023771, HL.SW.v1.0.G023848, HL.SW.v1.0.G024137, HL.SW.v1.0.G024557, HL.SW.v1.0.G024747, HL.SW.v1.0.G024855, HL.SW.v1.0.G024894, HL.SW.v1.0.G024946, HL.SW.v1.0.G025247, HL.SW.v1.0.G025349,
HL.SW.v1.0.G025436, HL.SW.v1.0.G025556, HL.SW.v1.0.G025625, HL.SW.v1.0.G025754, HL.SW.v1.0.G025791, HL.SW.v1.0.G025929, HL.SW.v1.0.G025956, HL.SW.v1.0.G025965, HL.SW.v1.0.G026039, HL.SW.v1.0.G026224, HL.SW.v1.0.G026435, HL.SW.v1.0.G026478, HL.SW.v1.0.G026612, HL.SW.v1.0.G026637, HL.SW.v1.0.G026667, HL.SW.v1.0.G027068, HL.SW.v1.0.G027438, HL.SW.v1.0.G027516, HL.SW.v1.0.G027564, HL.SW.v1.0.G027752, HL.SW.v1.0.G027989, HL.SW.v1.0.G028049, HL.SW.v1.0.G028096, HL.SW.v1.0.G028152, HL.SW.v1.0.G028379,
HL.SW.v1.0.G028394, HL.SW.v1.0.G028472, HL.SW.v1.0.G028496, HL.SW.v1.0.G028639, HL.SW.v1.0.G028648, HL.SW.v1.0.G028950, HL.SW.v1.0.G029034, HL.SW.v1.0.G029039, HL.SW.v1.0.G029277, HL.SW.v1.0.G029488, HL.SW.v1.0.G029536, HL.SW.v1.0.G029600, HL.SW.v1.0.G029655, HL.SW.v1.0.G029662, HL.SW.v1.0.G029838, HL.SW.v1.0.G029961, HL.SW.v1.0.G030037, HL.SW.v1.0.G030190, HL.SW.v1.0.G030213, HL.SW.v1.0.G030326, HL.SW.v1.0.G030353, HL.SW.v1.0.G030612, HL.SW.v1.0.G030894, HL.SW.v1.0.G030981, HL.SW.v1.0.G031514,
HL.SW.v1.0.G031562, HL.SW.v1.0.G031834, HL.SW.v1.0.G032053, HL.SW.v1.0.G032059, HL.SW.v1.0.G032126, HL.SW.v1.0.G032178, HL.SW.v1.0.G032405, HL.SW.v1.0.G032487, HL.SW.v1.0.G032548, HL.SW.v1.0.G032650, HL.SW.v1.0.G032719, HL.SW.v1.0.G032925, HL.SW.v1.0.G033000, HL.SW.v1.0.G033021, HL.SW.v1.0.G033256, HL.SW.v1.0.G033425, HL.SW.v1.0.G033583, HL.SW.v1.0.G033613, HL.SW.v1.0.G033727, HL.SW.v1.0.G033986, HL.SW.v1.0.G034241, HL.SW.v1.0.G034281, HL.SW.v1.0.G034724, HL.SW.v1.0.G034783, HL.SW.v1.0.G034827,
HL.SW.v1.0.G034950, HL.SW.v1.0.G035038, HL.SW.v1.0.G035054, HL.SW.v1.0.G035455, HL.SW.v1.0.G035669, HL.SW.v1.0.G035794, HL.SW.v1.0.G036029, HL.SW.v1.0.G036335, HL.SW.v1.0.G036423, HL.SW.v1.0.G036449, HL.SW.v1.0.G036759, HL.SW.v1.0.G036854, HL.SW.v1.0.G037029, HL.SW.v1.0.G037098, HL.SW.v1.0.G037159, HL.SW.v1.0.G037324, HL.SW.v1.0.G037385, HL.SW.v1.0.G037407, HL.SW.v1.0.G037410, HL.SW.v1.0.G037672, HL.SW.v1.0.G037819, HL.SW.v1.0.G037860, HL.SW.v1.0.G038094, HL.SW.v1.0.G038223, HL.SW.v1.0.G038518,
HL.SW.v1.0.G038589, HL.SW.v1.0.G038685, HL.SW.v1.0.G038695, HL.SW.v1.0.G038709, HL.SW.v1.0.G038721, HL.SW.v1.0.G038874, HL.SW.v1.0.G039235, HL.SW.v1.0.G039280, HL.SW.v1.0.G039372, HL.SW.v1.0.G039500, HL.SW.v1.0.G039632, HL.SW.v1.0.G039633, HL.SW.v1.0.G039749, HL.SW.v1.0.G039763, HL.SW.v1.0.G039779, HL.SW.v1.0.G039867, HL.SW.v1.0.G039889, HL.SW.v1.0.G040129, HL.SW.v1.0.G040141, HL.SW.v1.0.G040331, HL.SW.v1.0.G040636, HL.SW.v1.0.G040705, HL.SW.v1.0.G040732, HL.SW.v1.0.G040758, HL.SW.v1.0.G041127,
HL.SW.v1.0.G041225, HL.SW.v1.0.G041281, HL.SW.v1.0.G041287, HL.SW.v1.0.G041310, HL.SW.v1.0.G041331, HL.SW.v1.0.G041361, HL.SW.v1.0.G041618, HL.SW.v1.0.G041636, HL.SW.v1.0.G041929, HL.SW.v1.0.G042066, HL.SW.v1.0.G042167, HL.SW.v1.0.G042306, HL.SW.v1.0.G042646, HL.SW.v1.0.G043367, HL.SW.v1.0.G043397, HL.SW.v1.0.G043418, HL.SW.v1.0.G043448, HL.SW.v1.0.G043580, HL.SW.v1.0.G043680, HL.SW.v1.0.G043691, HL.SW.v1.0.G043705, HL.SW.v1.0.G043794, HL.SW.v1.0.G044098, HL.SW.v1.0.G044295, HL.SW.v1.0.G044412,
HL.SW.v1.0.G044532, HL.SW.v1.0.G044934, HL.SW.v1.0.G044985, HL.SW.v1.0.G045090, HL.SW.v1.0.G045093, HL.SW.v1.0.G045098, HL.SW.v1.0.G045108, HL.SW.v1.0.G045134, HL.SW.v1.0.G045157, HL.SW.v1.0.G045303, HL.SW.v1.0.G045371, HL.SW.v1.0.G045384, HL.SW.v1.0.G045656, HL.SW.v1.0.G045678, HL.SW.v1.0.G045732, HL.SW.v1.0.G045959, HL.SW.v1.0.G046107, HL.SW.v1.0.G046271, HL.SW.v1.0.G046358, HL.SW.v1.0.G046362, HL.SW.v1.0.G046475, HL.SW.v1.0.G046721
